Organism: Melampsora larici-populina 98AG31. Proteins placed by automatic annotation (unreviewed entries).

Member: acyl-CoA oxidase (EC 1.3.3.6). Genes: MELLADRAFT_46896 (F4R8S4), MELLADRAFT_46146 (F4SBA5)
  a 2,3-saturated acyl-CoA + O2 = a (2E)-enoyl-CoA + H2O2 [RHEA:38959]

Pathway: peroxisomal fatty acid beta-oxidation (lipid metabolism) in Melampsora larici-populina 98AG31.
